Isopentenyl diphosphate biosynthesis via DXP pathway in Treponema porcinum

Class: Isoprenoid biosynthesis. Proteins placed by automatic annotation (unreviewed entries).

Sub-pathway: isopentenyl diphosphate from 1-deoxy-D-xylulose 5-phosphate
Step 1 of 6: 1-deoxy-D-xylulose-5-phosphate reductoisomerase (EC 1.1.1.267). Genes: dxr (SAMN02745149_01820, A0A1T4M428)
  2-C-methyl-D-erythritol 4-phosphate + NADP(+) = 1-deoxy-D-xylulose 5-phosphate + NADPH + H(+) [RHEA:13717]
Step 3 of 6: 4-(cytidine 5'-diphospho)-2-C-methyl-D-erythritol kinase (EC 2.7.1.148). Genes: ispE (SAMN02745149_00532, A0A1T4JL72)
  4-CDP-2-C-methyl-D-erythritol + ATP = 4-CDP-2-C-methyl-D-erythritol 2-phosphate + ADP + H(+) [RHEA:18437]
Step 4 of 6: 2-C-methyl-D-erythritol 2,4-cyclodiphosphate synthase (EC 4.6.1.12); 2-C-methyl-D-erythritol 4-phosphate cytidylyltransferase (EC 2.7.7.60). Genes: ispDF (SAMN02745149_00657, A0A1T4JP03)
  4-CDP-2-C-methyl-D-erythritol 2-phosphate = 2-C-methyl-D-erythritol 2,4-cyclic diphosphate + CMP [RHEA:23864]
  2-C-methyl-D-erythritol 4-phosphate + CTP + H(+) = 4-CDP-2-C-methyl-D-erythritol + diphosphate [RHEA:13429]
Step 5 of 6: (E)-4-hydroxy-3-methylbut-2-enyl-diphosphate synthase (flavodoxin) (EC 1.17.7.3). Genes: ispG (SAMN02745149_01837, A0A1T4M508)
  (2E)-4-hydroxy-3-methylbut-2-enyl diphosphate + oxidized [flavodoxin] + H2O + 2 H(+) = 2-C-methyl-D-erythritol 2,4-cyclic diphosphate + reduced [flavodoxin] [RHEA:43604]
Step 6 of 6: 4-hydroxy-3-methylbut-2-enyl diphosphate reductase (EC 1.17.7.4). Genes: ispH (SAMN02745149_01693, A0A1T4LR19)
  dimethylallyl diphosphate + 2 oxidized [2Fe-2S]-[ferredoxin] + H2O = (2E)-4-hydroxy-3-methylbut-2-enyl diphosphate + 2 reduced [2Fe-2S]-[ferredoxin] + 2 H(+) [RHEA:24825]
  isopentenyl diphosphate + 2 oxidized [2Fe-2S]-[ferredoxin] + H2O = (2E)-4-hydroxy-3-methylbut-2-enyl diphosphate + 2 reduced [2Fe-2S]-[ferredoxin] + 2 H(+) [RHEA:24488]
